One subsystem of EMBL GEMs Pontibacter korlensis X14 1T, a genome-scale metabolic model of Pontibacter korlensis X14 1T: 6 reactions and 8 genes.
The model file names no subsystems; reactions are grouped by the subsystem or pathway that their identifiers have in BiGG, VMH, KEGG or MetaCyc, so a group may be only a fragment of its pathway.

reaction | equation | compartment | EC | gene rule | PMID
Glutaminase | L-Glutamine + H2O => L-Glutamate + Ammonium | periplasm | 6.3.5.5 | WP_046311741.1 | -
Glutamine synthetase | ATP + L-Glutamate + Ammonium => ADP + L-Glutamine + H+ + Phosphate | cytosol | 6.3.1.2 | WP_046312689.1 | -
Glutamate synthase (NADPH) | 2-Oxoglutarate + L-Glutamine + H+ + Nicotinamide adenine dinucleotide phosphate - reduced => 2 L-Glutamate + Nicotinamide adenine dinucleotide phosphate | cytosol | 1.4.1.13 | WP_046311622.1 and WP_046311624.1 | -
Glutamate Decarboxylase | L-Glutamate + H+ => 4-Aminobutanoate + CO2 | cytosol | 4.1.1.15 | WP_046310840.1 | -
Glutamate dehydrogenase  NAD | L-Glutamate + H2O + Nicotinamide adenine dinucleotide => 2-Oxoglutarate + H+ + Nicotinamide adenine dinucleotide - reduced + Ammonium | cytosol | 1.4.1.4 | WP_046309907.1 or WP_046312429.1 or WP_046314196.1 | -
Glutamate dehydrogenase (NADP) | L-Glutamate + H2O + Nicotinamide adenine dinucleotide phosphate <=> 2-Oxoglutarate + H+ + Nicotinamide adenine dinucleotide phosphate - reduced + Ammonium | cytosol | 1.4.1.4 | WP_046309907.1 or WP_046314196.1 | -

Genes: WP_046312689.1, WP_046310840.1, WP_046309907.1, WP_046312429.1, WP_046314196.1, WP_046311741.1, WP_046311622.1, WP_046311624.1

Subsystem: Glutamate metabolism